RNA processing > RNA surveillance > exosome complex > associated co-factor activities > poly(A) RNA polymerase (TRF4)
Cucumis sativus L., MapMan bin assignment (PLAZA 5.0)

Identifier: 16.4.1.2.5
Parent bin: RNA processing > RNA surveillance > exosome complex > associated co-factor activities

Genes assigned to this bin (1):
- CsaV3_4G033760
